Pathway: Integrated stress response (ISR) signaling pathway - Pseudarthrobacter defluvii
KEGG pathway pdel04156
Organism: Pseudarthrobacter defluvii (Prokaryotes > Bacteria > Actinomycetota > Pseudarthrobacter)
Genes are placed on KEGG's reference pathway by orthology. The organism may not use every step.
Only part of this genome's gene assignments is listed here.
Class: Cellular Processes > Cell growth and death

## Genes
- dnaK (JCQ34_17730): molecular chaperone DnaK [K04043]
- groL (JCQ34_03750): chaperonin GroEL [K04077; EC 5.6.1.7]
- groL (JCQ34_13115): chaperonin GroEL [K04077; EC 5.6.1.7]
